Nucleotide metabolism > pyrimidines > de novo biosynthesis
Aegilops tauschii, MapMan bin assignment (PLAZA 5.0)

Identifier: 6.2.1
Parent bin: Nucleotide metabolism > pyrimidines
Child terms with annotated genes: Nucleotide metabolism > pyrimidines > de novo biosynthesis > carbamoyl phosphate synthetase heterodimer (2); Nucleotide metabolism > pyrimidines > de novo biosynthesis > aspartate transcarbamoylase (1); Nucleotide metabolism > pyrimidines > de novo biosynthesis > dihydroorotase (1); Nucleotide metabolism > pyrimidines > de novo biosynthesis > dihydroorotate dehydrogenase (1); Nucleotide metabolism > pyrimidines > de novo biosynthesis > UMP synthase (3); Nucleotide metabolism > pyrimidines > de novo biosynthesis > CTP synthetase (5)

Nucleotide metabolism > pyrimidines > de novo biosynthesis > carbamoyl phosphate synthetase heterodimer (2):
- AET3Gv20508200
- AET5Gv20397400

Nucleotide metabolism > pyrimidines > de novo biosynthesis > aspartate transcarbamoylase (1):
- AET5Gv20316400

Nucleotide metabolism > pyrimidines > de novo biosynthesis > dihydroorotase (1):
- AET3Gv20653600

Nucleotide metabolism > pyrimidines > de novo biosynthesis > dihydroorotate dehydrogenase (1):
AET2Gv21223000

Nucleotide metabolism > pyrimidines > de novo biosynthesis > UMP synthase (3):
AET3Gv21139900, AET3Gv21139300, AET3Gv21139400

Nucleotide metabolism > pyrimidines > de novo biosynthesis > CTP synthetase (5):
- AET1Gv20980100
- AET1Gv21014100
- AET3Gv20546400
- AET3Gv20578900
- AET5Gv20244300
